C4 photosynthetic carbon assimilation cycle, PEPCK type

Organism: Solanum lycopersicum
Source: TomatoCyc table of 20230103 (computationally predicted pathway/genome database)

Identifier: PWY-7117
Synonyms: C4 photosynthesis, PEPCK type
Pathway class: Photosynthesis
Expected taxonomic range: Magnoliopsida; Poaceae
Expected taxonomic range: Poaceae
References: PMID 17337522, 8215437, 20188622

Summary (from the reference record of this pathway):
RUBISCO (ribulose bisphosphate carboxylase/oxygenase) has both carboxylase (photosynthetic CO2 fixation) and oxygenase (photorespiration) activities. The carboxylase activity requires high CO2/O2 ratio to fix CO2, whereas the oxygenase activity acts at a decreased CO2/O2 ratio. At the time when RUBISCO first evolved, atmospheric CO2 concentration was very high and favored its carboxylase activity. However, later in evolution, atmospheric O2 began to rise and RUBISCO's oxygenase activity increased while carboxylase activity decreased. At current CO2 levels, photorespiration can reduce photosynthesis by more than 40%. C4 plants have evolved to respond to lowered CO2 level. The C4 photosynthetic carbon assimilation cycle depends on a specific Kranz anatomy to transport CO2 from the mesophyll cells to bundle sheath cells via C4 acids. Once inside the bundle sheath cells, CO2 is released from the C4 acids and thus generates a much higher concentration of CO2 to achieve a suppression of photorespiration and maximization of photosynthesis. There are at least three variations of the C4 photosynthetic carbon assimilation cycle in plants, namely the NADP-ME, NAD-ME, or PEPCK type. The major difference between the NADP- and NAD-ME types is the cosubstrate (NADP v.s. NAD) used by the malic enzyme that releases CO2 from malate. The PEPCK type employs a phosphoenolpyruvate carboxykinase to release CO2 from the C4 acid oxaloacetate (OAA). Depicted here is the PEPCK (phosphoenolpyruvate carboxykinase) variant. Note that the pathway spans two cell types, mesophyll and bundle sheath. The initial CO2 fixation occurs in the mesophyll cells in the form of OAA which is subsequently converted to aspartate. Aspartate enters the bundle sheath cells and is converted to back to OAA. Inside the bundle sheathe cells CO2 is released from OAA by PEPCK. Pyruvate reenters the mesophyll cells and replenishes phosphoenolpyruvate. While not all OAAs initially formed in the mesophyll cells following carbon fixation are converted to aspartate. Some are converted to malate. Malate enters the bundle sheath cells and releases CO2 by a malic enzyme, similar to the NAD-ME C4 pathway. The major reason for a NAD-ME portion of C4 pathway in the PEPCK type is to provide NADH in the bundle sheath cells [PMID 20188622]. NADH can be used for the production of ATP that is required to drive the PEPCK reaction.

Steps:
1. pyruvate + L-glutamate <=> L-alanine + 2-oxoglutarate (EC 2.6.1.2; ALANINE-AMINOTRANSFERASE-RXN)
   enzyme: glutamate—pyruvate aminotransferase, encoded by Solyc01g007940.4, Solyc01g017610.1, Solyc01g017620.1, Solyc03g123600.4, Solyc03g123610.4, Solyc05g013380.3, Solyc05g031600.3, Solyc06g063090.4
   follows step 3
2. L-alanine => L-alanine [out] (TRANS-RXN-399)
   no enzyme is linked to this step in the database
3. 2-oxoglutarate + L-alanine <=> L-glutamate + pyruvate (EC 2.6.1.2; RXN-13698)
   no enzyme is linked to this step in the database
   follows step 1
4. pyruvate + phosphate + ATP <=> H+ + phosphoenolpyruvate + AMP + diphosphate (EC 2.7.9.1; PYRUVATEORTHOPHOSPHATE-DIKINASE-RXN)
   enzyme: pyruvate phosphate dikinase, encoded by Solyc01g080460.3
5. phosphoenolpyruvate => phosphoenolpyruvate [out] (TRANS-RXN-400)
   no enzyme is linked to this step in the database
6. phosphoenolpyruvate + hydrogen carbonate => phosphate + oxaloacetate (EC 4.1.1.31; PEPCARBOX-RXN)
   enzyme: phosphoenolpyruvate carboxylase, encoded by Solyc04g006970.4, Solyc07g055060.3, Solyc07g062530.3, Solyc09g015490.3, Solyc10g007290.4, Solyc12g014250.2
   follows step 4
7. oxaloacetate + L-glutamate <=> L-aspartate + 2-oxoglutarate (EC 2.6.1.1; ASPAMINOTRANS-RXN)
   enzyme: aspartate transaminase, encoded by Solyc03g007070.3, Solyc04g054710.3, Solyc07g032740.4, Solyc07g055210.3, Solyc08g041870.3, Solyc08g068330.4, Solyc08g079750.3, Solyc10g075170.3
   follows step 9
8. L-aspartate => L-aspartate [out] (TRANS-RXN-373)
   no enzyme is linked to this step in the database
9. L-aspartate + 2-oxoglutarate <=> L-glutamate + oxaloacetate (EC 2.6.1.1; RXN-13697)
   no enzyme is linked to this step in the database
   follows step 7
10. H+ + NADPH + oxaloacetate <=> (S)-malate + NADP+ (EC 1.1.1.82; MALATE-DEHYDROGENASE-NADP+-RXN)
   enzyme: malate dehydrogenase (NADP), encoded by Solyc03g071590.3, Solyc11g007990.2
   enzyme: malate dehydrogenase (NADP(+)), encoded by Solyc03g120990.3, Solyc05g050120.3, Solyc08g066360.3, Solyc12g044600.3
   follows step 6
11. (S)-malate => (S)-malate [out] (TRANS-RXN-374)
   no enzyme is linked to this step in the database
12. (S)-malate + NADP+ => pyruvate + CO2 + NADPH (EC 1.1.1.40; MALIC-NADP-RXN)
   enzyme: malate dehydrogenase, encoded by Solyc03g071590.3, Solyc03g120990.3, Solyc05g050120.3, Solyc08g066360.3, Solyc11g007990.2, Solyc12g044600.3
   follows step 10
13. oxaloacetate + ATP <=> CO2 + phosphoenolpyruvate + ADP (EC 4.1.1.49; PEPCARBOXYKIN-RXN)
   enzyme: phosphoenolpyruvate carboxykinase (ATP), encoded by Solyc04g009910.3, Solyc04g076880.3, Solyc05g055050.3, Solyc12g088160.3
   follows step 9, 6
14. CO2 + H2O <=> hydrogen carbonate + H+ (EC 4.2.1.1; RXN0-5224)
   no enzyme is linked to this step in the database
   follows step 12

Genes (33): Solyc01g007940, Solyc01g017610, Solyc01g017620, Solyc03g123600, Solyc03g123610, Solyc05g013380, Solyc05g031600, Solyc06g063090, Solyc01g080460, PEPC1, PEPC2, ppc2, Solyc09g015490, PEPC4, ppc1, Solyc03g007070, PAT, Solyc07g032740, Solyc07g055210, Solyc08g041870, Solyc08g068330, Solyc08g079750, Solyc10g075170, chMDH, Solyc03g120990, ME2, Solyc08g066360, mdh, ME1, Solyc04g009910, Solyc04g076880, Solyc05g055050, Solyc12g088160
